Mismatch repair - Brevibacillus laterosporus
KEGG pathway blr03430
Organism: Brevibacillus laterosporus (Prokaryotes > Bacteria > Bacilli > Brevibacillus)
Derived from the reference map by orthology, which does not show that the pathway is active here.
Class: Genetic Information Processing > Replication and repair

DNA mismatch repair (MMR) is a highly conserved biological pathway that plays a key role in maintaining genomic stability. MMR corrects DNA mismatches generated during DNA replication, thereby preventing mutations from becoming permanent in dividing cells. MMR also suppresses homologous recombination and was recently shown to play a role in DNA damage signaling. Defects in MMR are associated with genome-wide instability, predisposition to certain types of cancer including HNPCC, resistance to certain chemotherapeutic agents, and abnormalities in meiosis and sterility in mammalian systems. The Escherichia coli MMR pathway has been extensively studied and is well characterized. In E. coli, the mismatch-activated MutS-MutL-ATP complex licenses MutH to incise the nearest unmethylated GATC sequence. UvrD and an exonuclease generate a gap. This gap is filled by pol III and DNA ligase. The GATC sites are then methylated by Dam. Several human MMR proteins have been identified based on their homology to E. coli MMR proteins. These include human homologs of MutS and MutL. Although E. coli MutS and MutL proteins are homodimers, human MutS and MutL homologs are heterodimers. The role of hemimethylated dGATC sites as a signal for strand discrimination is not conserved from E. coli to human. Human MMR is presumed to be nick-directed in vivo, and is thought to discriminate daughter and template strands using a strand-specific nick.

Genes:
  mutS (BRLA_c031770): DNA mismatch repair protein MutS [K03555]
  mutS2 (BRLA_c011130): endonuclease MutS2 [K07456]
  mutL (BRLA_c031760): DNA mismatch repair protein MutL [K03572]
  pcrA (BRLA_c005090): ATP-dependent DNA helicase PcrA [K03657; EC 5.6.2.4]
  BRLA_c027060: helicase IV [K03657; EC 5.6.2.4]
  BRLA_c029150: superfamily I DNA/RNA helicase [K03657; EC 5.6.2.4]
  yjcD (BRLA_c037540): putative ATP-dependent DNA helicase YjcD [K03657; EC 5.6.2.4]
  BRLA_c016840: exodeoxyribonuclease 7 large subunit [K03601; EC 3.1.11.6]
  BRLA_c016850: exodeoxyribonuclease 7 small subunit [K03602; EC 3.1.11.6]
  recJ (BRLA_c012900): single-stranded-DNA-specific exonuclease RecJ [K07462; EC 3.1.-.-]
  ssb_1 (BRLA_c031440): helix-destabilizing protein [K03111]
  ssb_2 (BRLA_c046430): helix-destabilizing protein [K03111]
  BRLA_c009020: DNA polymerase III subunit alpha [K02337; EC 2.7.7.7]
  BRLA_c032620: DNA polymerase III PolC-type [K03763; EC 2.7.7.7]
  BRLA_c000020: DNA polymerase III subunit beta [K02338; EC 2.7.7.7]
  BRLA_c000410: DNA polymerase III subunit tau [K02343; EC 2.7.7.7]
  BRLA_c013670: DNA polymerase III subunit delta [K02340; EC 2.7.7.7]
  BRLA_c000540: DNA polymerase III subunit tau [K02341; EC 2.7.7.7]
  BRLA_c005100: DNA ligase [K01972; EC 6.5.1.2]
